RNA processing > RNA modification > N6-threonylcarbamoylation
Oryza brachyantha, MapMan bin assignment (PLAZA 5.0)

Identifier: 16.5.2
Parent bin: RNA processing > RNA modification
Child terms with annotated genes: RNA processing > RNA modification > N6-threonylcarbamoylation > threonylcarbamoyl-AMP synthase (SUA5) (3); RNA processing > RNA modification > N6-threonylcarbamoylation > KEOPS/EKC threonylcarbamoyl-AMP synthase complex (4); RNA processing > RNA modification > N6-threonylcarbamoylation > mitochondrial tRNA threonylcarbamoyl transferase (1); RNA processing > RNA modification > N6-threonylcarbamoylation > tRNA adenine-N6-methyltransferase (1)

RNA processing > RNA modification > N6-threonylcarbamoylation > threonylcarbamoyl-AMP synthase (SUA5) (3):
- LOC102700641 (uncharacterized protein YciO)
- LOC102708503 (yrdC domain-containing protein, mitochondrial-like)
- OB01G52720

RNA processing > RNA modification > N6-threonylcarbamoylation > KEOPS/EKC threonylcarbamoyl-AMP synthase complex (4):
LOC102718832, OB01G12710, OB08G28500, OB10G18180

RNA processing > RNA modification > N6-threonylcarbamoylation > mitochondrial tRNA threonylcarbamoyl transferase (1):
LOC102721400

RNA processing > RNA modification > N6-threonylcarbamoylation > tRNA adenine-N6-methyltransferase (1):
LOC102720455
